L-serine biosynthesis in Kluyvera genomosp. 2

Class: Amino-acid biosynthesis. Proteins placed by automatic annotation (unreviewed entries).

Sub-pathway: L-serine from 3-phospho-D-glycerate
Step 1 of 3: phosphoglycerate dehydrogenase (EC 1.1.1.95); 2-oxoglutarate reductase (EC 1.1.1.399). Genes: C8256_08365 (A0A2T2Y3J5)
  (2R)-3-phosphoglycerate + NAD(+) = 3-phosphooxypyruvate + NADH + H(+) [RHEA:12641]
  (R)-2-hydroxyglutarate + NAD(+) = 2-oxoglutarate + NADH + H(+) [RHEA:49612]
Step 2 of 3: phosphoserine transaminase (EC 2.6.1.52). Genes: serC (C8256_17180, A0A2T2XZI6)
  O-phospho-L-serine + 2-oxoglutarate = 3-phosphooxypyruvate + L-glutamate [RHEA:14329]
  4-(phosphooxy)-L-threonine + 2-oxoglutarate = (R)-3-hydroxy-2-oxo-4-phosphooxybutanoate + L-glutamate [RHEA:16573]
Step 3 of 3: phosphoserine phosphatase (EC 3.1.3.3). Genes: serB (C8256_06810, A0A2T2Y494)
  O-phospho-L-serine + H2O = L-serine + phosphate [RHEA:21208]
  O-phospho-D-serine + H2O = D-serine + phosphate [RHEA:24873]
